Photosynthesis > photophosphorylation > chlororespiration > NADH dehydrogenase-like (NDH) complex > assembly and maintenance > assembly factor (CRR1)
Oropetium thomaeum, MapMan bin assignment (PLAZA 5.0)

Identifier: 1.1.8.1.6.3
Parent bin: Photosynthesis > photophosphorylation > chlororespiration > NADH dehydrogenase-like (NDH) complex > assembly and maintenance

Genes assigned to this bin (1):
- Ot_Chr4_g21373
